One subsystem of EMBL GEMs Enterovibrio pacificus CAIM 1920, a genome-scale metabolic model of Enterovibrio pacificus CAIM 1920: 7 reactions and 9 genes.
The model file names no subsystems; reactions are grouped by the subsystem or pathway that their identifiers have in BiGG, VMH, KEGG or MetaCyc, so a group may be only a fragment of its pathway.

reaction | equation | compartment | EC | gene rule | PMID
Isocitrate lyase | Isocitrate → Glyoxylate + Succinate | cytosol | 4.1.3.1 | WP_068903057.1 | -
Malate synthase | Acetyl-CoA + Glyoxylate + H2O → CoA + H+ + L-Malate | cytosol | 2.3.3.9 | WP_068903056.1 | -
Malic enzyme (NAD) | L-Malate + NAD+ → CO2 + NADH + Pyruvate | cytosol | 1.1.1.39 | WP_068902938.1 or WP_068904853.1 | -
Inorganic diphosphatase | H2O + Diphosphate → H+ + 2 Phosphate | cytosol | 3.6.1.1 | WP_068899430.1 or WP_068903037.1 or WP_068904655.1 | -
Inorganic triphosphatase | H2O + Inorganic triphosphate → H+ + Phosphate + Diphosphate | cytosol | 3.6.1.25 | WP_068903037.1 or WP_068904655.1 | -
Phosphoenolpyruvate carboxylase | CO2 + H2O + Phosphoenolpyruvate → H+ + Oxaloacetate + Phosphate | cytosol | 4.1.1.31 | WP_068902927.1 | -
Phosphoenolpyruvate carboxykinase | ATP + Oxaloacetate → ADP + CO2 + Phosphoenolpyruvate | cytosol | 4.1.1.49 | WP_068901961.1 | -

Genes: WP_068903057.1, WP_068903056.1, WP_068902938.1, WP_068904853.1, WP_068899430.1, WP_068903037.1, WP_068904655.1, WP_068902927.1, WP_068901961.1

Subsystem: Anaplerotic Reactions